MapMan bin: Photosynthesis > photophosphorylation > photosystem II > LHC-II complex > component LHCb4
Species: Zea mays
Database: MapMan bin assignment (MapMan store resource 537)
Identifier: 1.1.1.1.2
Parent bin: Photosynthesis > photophosphorylation > photosystem II > LHC-II complex

Genes assigned to this bin (2):
- LOC100216729 (Chlorophyll a-b binding protein CP29.1 chloroplastic)
- LOC542478 (photosystem II subunit29)
